1-deoxy-D-xylulose 5-phosphate biosynthesis in Rivihabitans pingtungensis

Class: Metabolic intermediate biosynthesis. Proteins placed by automatic annotation (unreviewed entries).

Sub-pathway: 1-deoxy-D-xylulose 5-phosphate from D-glyceraldehyde 3-phosphate and pyruvate
Step 1 of 1: 1-deoxy-D-xylulose-5-phosphate synthase (EC 2.2.1.7). Genes: dxs (DFR34_101143, A0A318KVF7)
  D-glyceraldehyde 3-phosphate + pyruvate + H(+) = 1-deoxy-D-xylulose 5-phosphate + CO2 [RHEA:12605]
